AMP biosynthesis via salvage pathway in Siculibacillus lacustris

Class: Purine metabolism. Proteins placed by automatic annotation (unreviewed entries).

Sub-pathway: AMP from ADP
Step 1 of 1: adenylate kinase (EC 2.7.4.3). Genes: adk (EYW49_21710, A0A4Q9VFD3)
  AMP + ATP = 2 ADP [RHEA:12973]

Sub-pathway: AMP from adenine
Step 1 of 1: adenine phosphoribosyltransferase (EC 2.4.2.7). Genes: apt (EYW49_17715, A0A4Q9VIZ8)
  AMP + diphosphate = 5-phospho-alpha-D-ribose 1-diphosphate + adenine [RHEA:16609]
